# PPAR signaling pathway - Oxyura jamaicensis (ruddy duck)
KEGG pathway oja03320
Organism: Oxyura jamaicensis (ruddy duck) (Eukaryotes > Animals > Birds > Anseriformes)
Projected from a reference pathway through KEGG orthologs, so not all of it need apply to this organism.
Only part of this genome's gene assignments is listed here.
Class: Organismal Systems > Endocrine system

Interactions and regulation (reference wiring, genes placed by orthology)
* Key: -> activation, -| inhibition, => induced expression, =| repressed expression, --- binding, -+- dissociation, ..> indirect effect, -/- lost interaction, ... state change.
* Leukotriene B4/8(S)-HETE -> PPARA (phosphorylation)
* 9-cis-Retinoic acid -> RXRA/RXRG (phosphorylation)
* the complex of PPARA + RXRA/RXRG => HMGCS1; APOA1; APOC3; PLTP; SCD5/SCD; FADS2; 118161196 [CYP7A1]; 118161705 [CYP8B1]; NR1H3; DBI; SLC27A1/SLC27A4; LPL; ACSL1 group (ACSL1, ACSL4, ACSL5, ACSL3, ACSL6, ACSBG1, ACSBG2); EHHADH; ACAA1; SCP2; ACOX1/ACOX2; CPT1A/CPT1B; CPT2; ACADM
* the complex of PPARD + RXRA/RXRG => CPT1A/CPT1B; ACADL; LPL; ACOX1/ACOX2; ILK; PDPK1; UBC
* 9(S)-HODE/13(S)-HODE -> PPARG (phosphorylation)
* the complex of PPARG + RXRA/RXRG => SCD5/SCD; NR1H3; SLC27A1/SLC27A4; CD36; LPL; ACSL1 group; CPT1A/CPT1B; PLIN1; ADIPOQ; SORBS1; 118167945 [MMP1]; PCK1; AQP7; GK

Genes
* ACOX1 (118175721): acyl-CoA oxidase [K00232; EC 1.3.3.6]
* ACADM (118159972): acyl-CoA dehydrogenase [K00249; EC 1.3.8.7]
* ACADL (118170075): long-chain-acyl-CoA dehydrogenase [K00255; EC 1.3.8.8]
* 118161196: cholesterol 7alpha-monooxygenase [K00489; EC 1.14.14.23]
* SCD5 (118166540): stearoyl-CoA desaturase (Delta-9 desaturase) [K00507; EC 1.14.19.1]
* SCD (118169314): stearoyl-CoA desaturase (Delta-9 desaturase) [K00507; EC 1.14.19.1]
* GK (118160956): glycerol kinase [K00864; EC 2.7.1.30]
* LPL (118156271): lipoprotein lipase [K01059; EC 3.1.1.34]
* 118167945: matrix metalloproteinase-1 (interstitial collagenase) [K01388; EC 3.4.24.7]
* PCK1 (118176613): phosphoenolpyruvate carboxykinase (GTP) [K01596; EC 4.1.1.32]
* HMGCS1 (118156686): hydroxymethylglutaryl-CoA synthase [K01641; EC 2.3.3.10]
* ACSL1 (118165637): long-chain-fatty-acid---CoA ligase [K01897; EC 6.2.1.3]
* ACSL4 (118166053): long-chain-fatty-acid---CoA ligase [K01897; EC 6.2.1.3]
* ACSL5 (118169299): long-chain-fatty-acid---CoA ligase [K01897; EC 6.2.1.3]
* ACSL3 (118171733): long-chain-fatty-acid---CoA ligase [K01897; EC 6.2.1.3]
* ACSL6 (118173627): long-chain-fatty-acid---CoA ligase [K01897; EC 6.2.1.3]
* PPARD (118178362): peroxisome proliferator-activated receptor delta [K04504]
* SORBS1 (118169322): sorbin and SH3 domain containing protein 1 [K06086]
* CD36 (118175868): CD36 antigen [K06259]
* ILK (118156825): integrin-linked kinase [K06272; EC 2.7.11.1]
* PDPK1 (118174146): 3-phosphoinositide dependent protein kinase-1 [K06276; EC 2.7.11.1]
* PPARA (118155553): peroxisome proliferator-activated receptor alpha [K07294]
* ADIPOQ (118171200): adiponectin [K07296]
* 118161705: sterol 12-alpha-hydroxylase [K07431; EC 1.14.14.139]
* ACAA1 (118161774): acetyl-CoA acyltransferase 1 [K07513; EC 2.3.1.16]
* EHHADH (118171413): enoyl-CoA hydratase / 3-hydroxyacyl-CoA dehydrogenase / 3,2-trans-enoyl-CoA isomerase [K07514; EC 4.2.1.17, 1.1.1.35, 5.3.3.8]
* RXRA (118175391): retinoid X receptor alpha [K08524]
* RXRG (118170920): retinoid X receptor gamma [K08526]
* PPARG (118173365): peroxisome proliferator-activated receptor gamma [K08530]
* NR1H3 (118168447): liver X receptor alpha [K08536]
* SLC27A1 (118155444): solute carrier family 27 (fatty acid transporter), member 1/4 [K08745; EC 6.2.1.-]
* SLC27A4 (118175249): solute carrier family 27 (fatty acid transporter), member 1/4 [K08745; EC 6.2.1.-]
* 118159783: solute carrier family 27 (fatty acid transporter), member 2 [K08746; EC 6.2.1.-, 6.2.1.3]
* 118162413: fatty acid-binding protein 5, epidermal [K08754]
* APOA1 (118178013): apolipoprotein A-I [K08757]
* APOC3 (118178012): apolipoprotein C-III [K08759]
* PLTP (118176672): phospholipid transfer protein [K08761]
* DBI (118169653): diazepam-binding inhibitor (GABA receptor modulator, acyl-CoA-binding protein) [K08762]
* SCP2 (118171067): sterol carrier protein 2 [K08764; EC 2.3.1.176]
* CPT1A (118167551): carnitine O-palmitoyltransferase 1, liver isoform [K08765; EC 2.3.1.21]
* CPT2 (118170450): carnitine O-palmitoyltransferase 2 [K08766; EC 2.3.1.21]
* PLIN1 (118172397): perilipin-1 [K08768]
* UBC (118174948): ubiquitin B/C [K08770]
* AQP7 (118156330): aquaporin-7 [K08771]
* ACOX2 (118173443): 3alpha,7alpha,12alpha-trihydroxy-5beta-cholestanoyl-CoA 24-hydroxylase [K10214; EC 1.17.99.3]
* FADS2 (118167420): acyl-CoA 6-desaturase (Delta-6 desaturase) [K10226; EC 1.14.19.3]
* ACSBG1 (118171927): long-chain-fatty-acid---CoA ligase [K15013; EC 6.2.1.3]
* ACSBG2 (118179050): long-chain-fatty-acid---CoA ligase [K15013; EC 6.2.1.3]
* CPT1B (118174212): carnitine O-palmitoyltransferase 1, muscle isoform [K19523; EC 2.3.1.21]
